Organism: Neolamprologus brichardi. Proteins placed by automatic annotation (unreviewed entries).

Member: aminocarboxymuconate-semialdehyde decarboxylase (EC 4.1.1.45). Genes: ENSNBRG00000014777.1 (A0A3Q4H8H0)
  (2Z,4Z)-2-amino-3-carboxymuconate 6-semialdehyde + H(+) = 2-aminomuconate 6-semialdehyde + CO2 [RHEA:16557]

Pathway: quinolate metabolism (secondary metabolite metabolism) in Neolamprologus brichardi.
